RNA degradation in Ogataea polymorpha
Subsystem of GAPFILLING (hanpo-GEM), a genome-scale metabolic model of Ogataea polymorpha. It holds 3 reactions and 3 genes.

1. enolase (r_0366), EC 4.2.1.11
   2-phospho-D-glyceric acid <-> H2O + phosphoenolpyruvate  (cytoplasm)
   Genes: Hanpo2_25347
   Note: Included by getModelFromHomology

2. phosphofructokinase (r_0886), EC 2.7.1.11
   ATP + D-fructose 6-phosphate -> ADP + D-fructose 1,6-bisphosphate + H+  (cytoplasm)
   Genes: (Hanpo2_16992 and Hanpo2_15722) or Hanpo2_15722 or Hanpo2_16992
   Note: Included by getModelFromHomology

3. phosphofructokinase (s7p) (r_0887), EC 2.7.1.11
   ATP + sedoheptulose 7-phosphate -> ADP + H+ + sedoheptulose 1,7-bisphosphate  (cytoplasm)
   Genes: (Hanpo2_16992 and Hanpo2_15722) or Hanpo2_15722 or Hanpo2_16992
   Note: Included by getModelFromHomology